Gut microbiome atlas model msp_0587: Sphingolipid metabolism
Organism: unclassified Fusobacterium (metagenomic species pangenome msp_0587)
3 reactions.
The model file names no subsystems; reactions are grouped by the subsystem or pathway that their identifiers have in BiGG, VMH, KEGG or MetaCyc, so a group may be only a fragment of its pathway.

1. beta-D-Galactosyl-1,4-beta-D-glucosylceramide galactohydrolase (rxn02409), EC 3.2.1.23
   H2O + LacCer -> beta D-Galactose + Glucocerebroside  (cytosol)

2. Sulfatide sulfohydrolase (rxn06798), EC 3.1.6.1, 3.1.6.8
   H2O + Sulfatide -> Sulfate + H+ + Cerebroside  (cytosol)

3. beta-D-Galactosyl-1,4-beta-D-glucosylceramide galactohydrolase (rxn11567), EC 3.2.1.23
   H2O + LacCer -> Galactose + Glucocerebroside  (cytosol)